Pathway: DNA replication - Leptotrichia hofstadii
KEGG pathway lhf03030
Organism: Leptotrichia hofstadii (Prokaryotes > Bacteria > Fusobacteriota > Leptotrichia)
Derived from the reference map by orthology, which does not show that the pathway is active here.
Only part of this genome's gene assignments is listed here.
Class: Genetic Information Processing > Replication and repair

Genes:
- JCM16775_1268: NAD-dependent DNA ligase [K01972; EC 6.5.1.2]
- JCM16775_0468: replicative DNA helicase [K02314; EC 5.6.2.3]
- JCM16775_0486: DNA primase [K02316; EC 2.7.7.101]
- JCM16775_0530: DNA polymerase III subunit alpha [K02337; EC 2.7.7.7]
- JCM16775_1378: DNA polymerase III subunit beta [K02338; EC 2.7.7.7]
- JCM16775_0616: DNA polymerase III subunit delta [K02340; EC 2.7.7.7]
- JCM16775_2207: ATPase [K02341; EC 2.7.7.7]
- JCM16775_1355: exonuclease RNase T and DNA polymerase III [K02342; EC 2.7.7.7]
- JCM16775_0466: DNA polymerase III subunits gamma and tau [K02343; EC 2.7.7.7]
- JCM16775_1086: ribonuclease H [K03470; EC 3.1.26.4]
- polC (JCM16775_0814): DNA polymerase III subunit alpha [K03763; EC 2.7.7.7]
